Fatty acid biosynthesis in Ureibacillus terrenus

Class: Lipid metabolism. Proteins placed by automatic annotation (unreviewed entries).

Member: beta-ketoacyl-[acyl-carrier-protein] synthase III (EC 2.3.1.180); branched-chain beta-ketoacyl-[acyl-carrier-protein] synthase (EC 2.3.1.300). Genes: fabH (FKZ59_05140, A0A540V3N8)
  malonyl-[ACP] + acetyl-CoA + H(+) = 3-oxobutanoyl-[ACP] + CO2 + CoA [RHEA:12080]
  2-methylpropanoyl-CoA + malonyl-[ACP] + H(+) = 4-methyl-3-oxopentanoyl-[ACP] + CO2 + CoA [RHEA:42268]
  3-methylbutanoyl-CoA + malonyl-[ACP] + H(+) = 5-methyl-3-oxohexanoyl-[ACP] + CO2 + CoA [RHEA:42272]
  (2S)-2-methylbutanoyl-CoA + malonyl-[ACP] + H(+) = (4S)-4-methyl-3-oxohexanoyl-[ACP] + CO2 + CoA [RHEA:42276]
Member: 3-oxoacyl-[acyl-carrier-protein] reductase (EC 1.1.1.100). Genes: fabG (FKZ59_04405, A0A540V4B5), fabG (FKZ59_01110, A0A540V6D5)
  a (3R)-hydroxyacyl-[ACP] + NADP(+) = a 3-oxoacyl-[ACP] + NADPH + H(+) [RHEA:17397]
Member: beta-ketoacyl-[acyl-carrier-protein] synthase I (EC 2.3.1.41); beta-ketoacyl-[acyl-carrier-protein] synthase II (EC 2.3.1.179). Genes: fabF (FKZ59_05135, A0A540V3N0)
  a fatty acyl-[ACP] + malonyl-[ACP] + H(+) = a 3-oxoacyl-[ACP] + holo-[ACP] + CO2 [RHEA:22836]
  (9Z)-hexadecenoyl-[ACP] + malonyl-[ACP] + H(+) = 3-oxo-(11Z)-octadecenoyl-[ACP] + holo-[ACP] + CO2 [RHEA:55040]
Other members. Genes: acpP (FKZ59_04410, A0A540V4F1), accB (FKZ59_00655, A0A540V710)
